# Lipid metabolism > glycerolipid metabolism > triacylglycerol biosynthesis > phospholipid:diacylglycerol acyltransferase activities

Organism: Cucumis sativus
Source: MapMan bin assignment (MapMan store resource 536)

Lipid metabolism > glycerolipid metabolism > triacylglycerol biosynthesis > phospholipid:diacylglycerol acyltransferase activities > phospholipid:diacylglycerol acyltransferase (PDAT) (2):
- csav3_6g014580
- csav3_7g034580

Identifier: 5.2.3.2
Parent bin: Lipid metabolism > glycerolipid metabolism > triacylglycerol biosynthesis
Child terms with annotated genes: Lipid metabolism > glycerolipid metabolism > triacylglycerol biosynthesis > phospholipid:diacylglycerol acyltransferase activities > phospholipid:diacylglycerol acyltransferase (PDAT) (2)
